Neuroactive ligand signaling - Colius striatus (speckled mousebird)
KEGG pathway csti04082
Organism: Colius striatus (speckled mousebird) (Eukaryotes > Animals > Birds > other Telluraves)
Genes are placed on KEGG's reference pathway by orthology. The organism may not use every step.
Class: Environmental Information Processing > Signaling molecules and interaction

[Interactions and regulation (reference wiring, genes placed by orthology)]
  PLCB2/PLCB1 is linked to PRKCA/PRKCB via Diacylglycerol.
  L-Glutamate is linked to GRM1/GRM5, GRM2/GRM4/104555915 [GRM3], GRIN3A group (GRIN3A, GRIN1, GRIN2A, GRIN2B), GRIA1 group (GRIA1, GRIA2, GRIA3, GRIA4), GRIK1/GRIK3/GRIK4 and SLC1A1 group (SLC1A1, SLC1A2, SLC1A3, SLC1A7, 104555259 [SLC1A6], 104561692 [SLC1A7]) (relation type not given).
  GRM1/GRM5 activates GNAS.
  GNAS activates ADCY1/ADCY7/ADCY9.
  ADCY1/ADCY7/ADCY9 is linked to PRKACB via 3',5'-Cyclic AMP.
  GRM2/GRM4/104555915 [GRM3] activates GNB5 group (GNB5, GNAI3, GNAI1, GNB1, GNB3, GNG4, GNG5, GNG7, GNG10, GNG11, GNGT2, GNG13, GNG2, GNG12, GNB4, 104556128 [GNG7]).
  GNB5 group inhibits ADCY1 group (ADCY1, ADCY7, ADCY9, GABRR3, GABRR1, GABRR2).
  Calcium cation/Sodium cation is linked to GRIN3A group (relation type not given).
  Sodium cation is linked to GRIA1 group (relation type not given).
  L-Adrenaline/L-Noradrenaline is linked to ADRA1B/ADRA1A, ADRB2, ADRA2A/ADRA2C and SLC6A2 (relation type not given).
  ADRA1B/ADRA1A activates GNA11.
  GNA11 activates PLCB2/PLCB1.
  ADRA2A/ADRA2C activates GNB5 group.
  GNB5 group inhibits ADCY1/ADCY7/ADCY9.
  ADRB2 activates GNAS.
  L-Adrenaline/L-Noradrenaline is linked to SLC18A1/SLC18A2 (relation type not given).
  Sodium cation/Calcium cation is linked to GRIK1/GRIK3/GRIK4 (relation type not given).
  L-Glutamate is linked to SLC17A6/SLC17A8 (relation type not given).
  Histamine is linked to HRH1, HRH2/104551050 [HRH2] and HRH4 group (HRH4, HRH3, 104551765 [HRH3], 104553422 [HRH3]) (relation type not given).
  HRH4 group activates GNB5 group.
  HRH2/104551050 [HRH2] activates GNAS.
  HRH1 activates GNA11.
  Histamine is linked to SLC18A1/SLC18A2 (relation type not given).
  4-Aminobutanoate is linked to GABRR3 group (GABRR3, GABRR1, GABRR2, GABRA5, GABRA1, GABRA4, GABRA6, GABRA2, GABRB3, GABRB1, GABRB2, GABRD, GABRE, GABRG1, GABRG2, GABRP, GABRQ, 104561879 [GABRA], 104560300 [GABRP]) and SLC6A1 group (SLC6A1, SLC6A12, 104561946 [SLC6A1], 104551198 [SLC6A13]) (relation type not given).
  Glycine is linked to GLRA1/GLRB/GLRA3 (relation type not given).
  Cl- is linked to GLRA1/GLRB/GLRA3 (relation type not given).
  4-Aminobutanoate is linked to SLC32A1/104552186 [SLC32A] (relation type not given).
  ATP/ADP/UTP is linked to P2RY1 group (P2RY1, P2RY6, 104557114 [P2RY1], 104554068 [P2RY2]) (relation type not given).
  P2RY1 group activates GNA11.
  Acetylcholine is linked to CHRM3/CHRM5, CHRM2/CHRM4 and CHRNA3 group (CHRNA3, CHRNA4, CHRNA7, CHRNB4, CHRNA6, 104553411 [CHRNB2]) (relation type not given).
  CHRM2/CHRM4 activates GNB5 group.
  CHRM3/CHRM5 activates GNA11.
  Glycine is linked to SLC32A1/104552186 [SLC32A] (relation type not given).
  ADP/UDP-glucose is linked to P2RY13/P2RY12/P2RY14 (relation type not given).
  P2RY13/P2RY12/P2RY14 activates GNB5 group.
  ATP is linked to P2RX1 group (P2RX1, P2RX4, P2RX5, P2RX6) (relation type not given).
  ATP is linked to ADORA3 (relation type not given).
  ADORA3 activates GNAS.
  Adenosine is linked to ADORA2A/ADORA2B (relation type not given).
  ADORA2A/ADORA2B activates GNB5 group.
  Sodium cation/Calcium cation is linked to P2RX1 group (relation type not given).
  Sodium cation/Calcium cation is linked to CHRNA3 group (relation type not given).
  CHAT is linked to SLC18A3 via Acetylcholine.
  MC3R/MC4R activates GNAS.
  ATP is linked to SLC17A9 (relation type not given).
  Dopamine is linked to DRD1, DRD5/104558531 [DRD5] and DRD2/DRD3 (relation type not given).
  DRD2/DRD3 activates GNB5 group.
  DRD5/104558531 [DRD5] activates GNAS.
  Dopamine is linked to SLC18A1/SLC18A2 (relation type not given).
  PENK activates OGFR group (OGFR, OGFRL1, OPRD1, OPRK1, OPRL1, OPRM1).
  OGFR group activates GNB5 group.
  TACR1 activates GNA11.
  Serotonin is linked to HTR2A/HTR2B/HTR2C, HTR6/HTR7/104553922 [HTR7], HTR1D group (HTR1D, HTR1B, HTR1F, HTR1E, HTR1A, HTR5A, 104556675 [HTR5]), 104553348 [HTR3]/104561942 [HTR3] and SLC6A4/104560327 [SLC6A4] (relation type not given).
  HTR1D group activates GNB5 group.
  HTR6/HTR7/104553922 [HTR7] activates GNAS.
  HTR2A/HTR2B/HTR2C activates GNA11.
  Sodium cation is linked to 104553348 [HTR3]/104561942 [HTR3] (relation type not given).
  Serotonin is linked to SLC18A1/SLC18A2 (relation type not given).

[Genes]
  GRM1 (104554555): metabotropic glutamate receptor 1 [K04603]
  GRM5 (104558761): metabotropic glutamate receptor 5 [K04604]
  PLCB2 (104552850): 1-phosphatidylinositol 4,5-bisphosphate phosphodiesterase beta-2-like [K05858; EC 3.1.4.11]
  PLCB1 (104557540): 1-phosphatidylinositol 4,5-bisphosphate phosphodiesterase beta-1 [K05858; EC 3.1.4.11]
  PRKCA (104553475): protein kinase C alpha type [K02677; EC 2.7.11.13]
  PRKCB (104555417): LOW QUALITY PROTEIN: protein kinase C beta type-like [K19662; EC 2.7.11.13]
  GNAS (104551047): guanine nucleotide-binding protein G(s) subunit alpha [K04632]
  ADCY1 (104559934): LOW QUALITY PROTEIN: adenylate cyclase type 1-like [K08041; EC 4.6.1.1]
  ADCY7 (104553421): adenylate cyclase type 7-like [K08047; EC 4.6.1.1]
  ADCY9 (104562692): adenylate cyclase type 9 [K08049; EC 4.6.1.1]
  PRKACB (104555809): cAMP-dependent protein kinase catalytic subunit beta isoform X1 [K04345; EC 2.7.11.11]
  GRM2 (104555006): metabotropic glutamate receptor 2 [K04605]
  104555915: LOW QUALITY PROTEIN: metabotropic glutamate receptor 3-like [K04606]
  GRM4 (104553556): metabotropic glutamate receptor 4 [K04607]
  GNAI3 (104550106): guanine nucleotide-binding protein G(k) subunit alpha [K04630]
  GNAI1 (104556599): guanine nucleotide-binding protein G(i) subunit alpha-1 isoform X1 [K04630]
  GNB1 (104559831): guanine nucleotide-binding protein G(I)/G(S)/G(T) subunit beta-1 [K04536]
  GNB3 (104563839): guanine nucleotide-binding protein G(I)/G(S)/G(T) subunit beta-3 isoform X1 [K07825]
  GNB4 (104556116): guanine nucleotide-binding protein subunit beta-4 isoform X1 [K04538]
  GNB5 (104550809): guanine nucleotide-binding protein subunit beta-5 [K04539]
  GNG2 (104555004): guanine nucleotide-binding protein G(I)/G(S)/G(O) subunit gamma-2 [K07826]
  GNG4 (104561362): guanine nucleotide-binding protein G(I)/G(S)/G(O) subunit gamma-4 [K04541]
  GNG5 (104549813): guanine nucleotide-binding protein G(I)/G(S)/G(O) subunit gamma-5 [K04542]
  GNG7 (104549812): guanine nucleotide-binding protein G(I)/G(S)/G(O) subunit gamma-7 [K04543]
  104556128: guanine nucleotide-binding protein G(I)/G(S)/G(O) subunit gamma-7-like [K04543]
  GNG10 (104553221): guanine nucleotide-binding protein G(I)/G(S)/G(O) subunit gamma-10 [K04545]
  GNG11 (104560486): guanine nucleotide-binding protein G(I)/G(S)/G(O) subunit gamma-11 [K04546]
  GNG12 (104554198): guanine nucleotide-binding protein G(I)/G(S)/G(O) subunit gamma-12 [K04347]
  GNG13 (104553701): guanine nucleotide-binding protein G(I)/G(S)/G(O) subunit gamma-13 [K04547]
  GNGT2 (104550295): guanine nucleotide-binding protein G(I)/G(S)/G(O) subunit gamma-T2 [K04549]
  GRIN1 (104550499): glutamate receptor ionotropic, NMDA 1 [K05208]
  GRIN2A (104564099): glutamate receptor ionotropic, NMDA 2A [K05209]
  GRIN2B (104563766): glutamate receptor ionotropic, NMDA 2B [K05210]
  GRIN3A (104559956): glutamate receptor ionotropic, NMDA 3A [K05213]
  GRIA1 (104556461): glutamate receptor 1 isoform X1 [K05197]
  GRIA2 (104550563): glutamate receptor 2 [K05198]
  GRIA3 (104553823): glutamate receptor 3 [K05199]
  GRIA4 (104560281): glutamate receptor 4-like [K05200]
  GRIK1 (104561292): glutamate receptor ionotropic, kainate 1 [K05201]
  GRIK3 (104558487): glutamate receptor ionotropic, kainate 3 [K05203]
  GRIK4 (104559503): glutamate receptor ionotropic, kainate 4 [K05204]
  SLC1A1 (104552792): excitatory amino acid transporter 3-like [K05612]
  SLC1A2 (104553715): excitatory amino acid transporter 2 [K05613]
  SLC1A3 (104562543): excitatory amino acid transporter 1 isoform X1 [K05614]
  104555259: excitatory amino acid transporter 4-like [K05617]
  SLC1A7 (104558229): excitatory amino acid transporter 5 [K05618]
  104561692: excitatory amino acid transporter 5-like [K05618]
  SLC17A6 (104558963): vesicular glutamate transporter 2 [K12302]
  SLC17A8 (104563120): LOW QUALITY PROTEIN: vesicular glutamate transporter 3 [K12302]
  GABRA5 (104551225): gamma-aminobutyric acid receptor subunit alpha-5 [K05175]
  GABRA1 (104554623): gamma-aminobutyric acid receptor subunit alpha-1 [K05175]
  GABRA4 (104558444): gamma-aminobutyric acid receptor subunit alpha-4 [K05175]
  GABRA6 (104560616): gamma-aminobutyric acid receptor subunit alpha-6 [K05175]
  GABRA2 (104561751): gamma-aminobutyric acid receptor subunit alpha-2 [K05175]
  104561879: gamma-aminobutyric acid receptor subunit alpha-3-like [K05175]
  GABRB3 (104551863): gamma-aminobutyric acid receptor subunit beta-3 isoform X1 [K05181]
  GABRB1 (104553826): gamma-aminobutyric acid receptor subunit beta-1 [K05181]
  GABRB2 (104559692): gamma-aminobutyric acid receptor subunit beta-2 [K05181]
  GABRD (104551028): gamma-aminobutyric acid receptor subunit delta [K05184]
  GABRE (104554923): gamma-aminobutyric acid receptor subunit gamma-4-like [K05185]
  GABRG1 (104549227): gamma-aminobutyric acid receptor subunit gamma-1 [K05186]
  GABRG2 (104562497): gamma-aminobutyric acid receptor subunit gamma-2 [K05186]
  104560300: gamma-aminobutyric acid receptor subunit pi-like [K05189]
  GABRP (104560748): gamma-aminobutyric acid receptor subunit pi [K05189]
  GABRQ (104558130): gamma-aminobutyric acid receptor subunit beta-4 isoform X1 [K05192]
  GABRR3 (104550703): gamma-aminobutyric acid receptor subunit rho-3 [K05190]
  GABRR1 (104555038): gamma-aminobutyric acid receptor subunit rho-1 [K05190]
  GABRR2 (104557495): gamma-aminobutyric acid receptor subunit rho-2 [K05190]
  SLC6A1 (104549909): sodium- and chloride-dependent GABA transporter 1 [K05034]
  104561946: sodium- and chloride-dependent GABA transporter 1-like [K05034]
  104551198: sodium- and chloride-dependent GABA transporter 2-like [K05046]
  SLC6A12 (104561945): sodium- and chloride-dependent betaine transporter-like [K05045]
  SLC32A1 (104552104): vesicular inhibitory amino acid transporter [K15015]
  104552186: vesicular inhibitory amino acid transporter-like [K15015]
  GLRA1 (104557071): glycine receptor subunit alpha-1 [K05193]
  GLRA3 (104550528): glycine receptor subunit alpha-3 [K05195]
  GLRB (104560969): glycine receptor subunit beta [K05196]
  CHRM3 (104550092): muscarinic acetylcholine receptor M3 [K04131]
  CHRM5 (104557079): muscarinic acetylcholine receptor M5 [K04133]
  GNA11 (104560855): guanine nucleotide-binding protein subunit alpha-11 isoform X1 [K04635]
  CHRM2 (104551746): muscarinic acetylcholine receptor M2 [K04130]
  CHRM4 (104555967): muscarinic acetylcholine receptor M4 [K04132]
  CHRNA7 (104559034): neuronal acetylcholine receptor subunit alpha-7 [K04809]
  CHRNA4 (104561590): neuronal acetylcholine receptor subunit alpha-4 isoform X1 [K04806]
  104553411: LOW QUALITY PROTEIN: neuronal acetylcholine receptor subunit beta-2-like [K04813]
  CHRNA3 (104555369): neuronal acetylcholine receptor subunit alpha-3 [K04805]
  CHRNB4 (104551698): neuronal acetylcholine receptor subunit beta-4 [K04815]
  CHRNA6 (104559844): neuronal acetylcholine receptor subunit alpha-6 [K04808]
  SLC5A7 (104552836): high affinity choline transporter 1 [K14387]
  104563177: high affinity choline transporter 1-like [K14387]
  CHAT (104555700): choline O-acetyltransferase [K00623; EC 2.3.1.6]
  SLC18A3 (104551583): vesicular acetylcholine transporter [K14636]
  DRD1 (104551934): D(1A) dopamine receptor [K04144]
  DRD5 (104550306): D(1B) dopamine receptor [K05840]
  104558531: D(1)-like dopamine receptor [K05840]
  DRD2 (104559424): D(2) dopamine receptor isoform X1 [K04145]
  DRD3 (104553292): D(3) dopamine receptor [K04146]
  SLC18A1 (104550283): chromaffin granule amine transporter [K08155]
  SLC18A2 (104554181): synaptic vesicular amine transporter [K08155]
  HTR2A (104551343): 5-hydroxytryptamine receptor 2A [K04157]
  HTR2B (104557090): 5-hydroxytryptamine receptor 2B [K04157]
  HTR2C (104562855): LOW QUALITY PROTEIN: 5-hydroxytryptamine receptor 2C [K04157]
  HTR6 (104557236): 5-hydroxytryptamine receptor 6 [K04162]
  HTR7 (104551478): 5-hydroxytryptamine receptor 7 [K04163]
  104553922: 5-hydroxytryptamine receptor 7-like [K04163]
  HTR1D (104549719): 5-hydroxytryptamine receptor 1D [K04153]
  HTR1B (104551513): 5-hydroxytryptamine receptor 1B [K04153]
  HTR1F (104554267): 5-hydroxytryptamine receptor 1F [K04153]
  HTR1E (104554705): 5-hydroxytryptamine receptor 1E [K04153]
  HTR1A (104560364): LOW QUALITY PROTEIN: 5-hydroxytryptamine receptor 1A [K04153]
  HTR5A (104555839): LOW QUALITY PROTEIN: 5-hydroxytryptamine receptor 5A-like [K04161]
  104556675: 5-hydroxytryptamine receptor 5A-like [K04161]
  104553348: 5-hydroxytryptamine receptor 3A-like [K04819]
  104561942: 5-hydroxytryptamine receptor 3A-like [K04819]
  104560327: sodium-dependent serotonin transporter-like [K05037]
  SLC6A4 (104560381): sodium-dependent serotonin transporter [K05037]
  ADRA1A (104561567): alpha-1A adrenergic receptor [K04135]
  ADRA1B (104554201): alpha-1B adrenergic receptor [K04136]
  ADRB2 (104552805): beta-2 adrenergic receptor [K04142]
  ADRA2A (104557803): alpha-2A adrenergic receptor [K04138]
  ADRA2C (104549419): alpha-2C adrenergic receptor [K04140]
  SLC6A2 (104562814): sodium-dependent noradrenaline transporter [K05035]
  HRH1 (104554587): histamine H1 receptor [K04149]
  104551050: octopamine receptor-like [K04150]
  HRH2 (104560166): histamine H2 receptor [K04150]
  104551765: histamine H3 receptor-like [K04151]
  HRH4 (104551881): histamine H4 receptor [K04151]
  104553422: histamine H3 receptor-like [K04151]
  HRH3 (104563739): histamine H3 receptor-like [K04151]
  P2RY1 (104551149): P2Y purinoceptor 1 [K04270]
  104557114: P2Y purinoceptor 1-like [K04270]
  104554068: P2Y purinoceptor 2-like [K04269]
  P2RY6 (104553212): P2Y purinoceptor 6 [K04272]
  P2RY12 (104556777): P2Y purinoceptor 12 [K04298]
  P2RY13 (104556776): P2Y purinoceptor 13 [K08388]
  P2RY14 (104556775): P2Y purinoceptor 14 [K04299]
  P2RX1 (104559475): P2X purinoceptor 1 [K05215]
  P2RX4 (104550892): P2X purinoceptor 4 [K05218]
  P2RX5 (104554420): P2X purinoceptor 5 isoform X1 [K05219]
  P2RX6 (104558414): P2X purinoceptor 6-like [K05221]
  ADORA3 (104557619): adenosine receptor A3 [K04268]
  ADORA2A (104556893): adenosine receptor A2a [K04266]
  ADORA2B (104564206): adenosine receptor A2b [K04267]
  SLC17A9 (104556380): solute carrier family 17 member 9 [K12303]
  MC3R (104560988): melanocortin receptor 3 [K04201]
  MC4R (104562641): melanocortin receptor 4 [K04202]
  PENK (104552279): proenkephalin-A [K18832]
  OPRD1 (104563860): delta-type opioid receptor [K04213]
  OPRK1 (104562818): kappa-type opioid receptor [K04214]
  OPRM1 (104559981): mu-type opioid receptor [K04215]
  OPRL1 (104559964): nociceptin receptor [K04216]
  OGFR (104555088): opioid growth factor receptor [K27951]
  OGFRL1 (104556109): opioid growth factor receptor-like protein 1 [K27951]
  TACR1 (104549357): substance-P receptor [K04222]
